Galactose metabolism in Psychrosphaera haliotis

Class: Carbohydrate metabolism. Proteins placed by automatic annotation (unreviewed entries).

Member: UDP-glucose 4-epimerase (EC 5.1.3.2). Genes: galE (GNP35_02090, A0A6N8FAE2)
  UDP-alpha-D-glucose = UDP-alpha-D-galactose [RHEA:22168]
